Organism: Fimbriiglobus ruber. Proteins placed by automatic annotation (unreviewed entries).

Sub-pathway: iminoaspartate from L-aspartate (oxidase route)
Step 1 of 1: L-aspartate oxidase (EC 1.4.3.16). Genes: FRUB_09892 (A0A225D0A8)
  L-aspartate + O2 = iminosuccinate + H2O2 [RHEA:25876]

Sub-pathway: nicotinate D-ribonucleotide from quinolinate
Step 1 of 1: nicotinate-nucleotide diphosphorylase (carboxylating) (EC 2.4.2.19). Genes: FRUB_02880 (A0A225DPQ0)
  nicotinate beta-D-ribonucleotide + CO2 + diphosphate = quinolinate + 5-phospho-alpha-D-ribose 1-diphosphate + 2 H(+) [RHEA:12733]

Sub-pathway: deamido-NAD(+) from nicotinate D-ribonucleotide
Step 1 of 1: nicotinate-nucleotide adenylyltransferase (EC 2.7.7.18). Genes: nadD (FRUB_07432, A0A225DA19)
  nicotinate beta-D-ribonucleotide + ATP + H(+) = deamido-NAD(+) + diphosphate [RHEA:22860]

Sub-pathway: NAD(+) from deamido-NAD(+) (L-Gln route)
Step 1 of 1: NAD(+) synthase (glutamine-hydrolyzing) (EC 6.3.5.1). Genes: nadE (FRUB_07121, A0A225D8W3)
  deamido-NAD(+) + L-glutamine + ATP + H2O = L-glutamate + AMP + diphosphate + NAD(+) + H(+) [RHEA:24384]

Not placed at a step:
Other members. Genes: FRUB_09351 (A0A225DE40)

Pathway: NAD(+) biosynthesis (cofactor biosynthesis) in Fimbriiglobus ruber.
